Pathway: Selenocompound metabolism - Thermosipho africanus
KEGG pathway taf00450
Organism: Thermosipho africanus (Prokaryotes > Bacteria > Thermotogota > Thermosipho)
The steps and any description are KEGG's general ones. This genome's genes are matched to them by orthology.
Class: Metabolism > Metabolism of other amino acids

Reactions:
  L-Selenocysteine => L-Alanine + Hydrogen selenide. L-Selenocysteine + Reduced acceptor <=> Hydrogen selenide + L-Alanine + Acceptor (R03599, EC 4.4.1.16). Catalysed by cysteine desulfurase / selenocysteine lyase: THA_265.
  L-Selenocystathionine => Selenohomocysteine. L-Selenocystathionine + H2O <=> Selenohomocysteine + Ammonia + Pyruvate (R04941, EC 4.4.1.13). Catalysed by cysteine-S-conjugate beta-lyase: patB (THA_1699).
  Selenohomocysteine => L-Selenomethionine. Selenohomocysteine + 5-Methyltetrahydropteroyltri-L-glutamate <=> L-Selenomethionine + Tetrahydropteroyltri-L-glutamate (R09365, EC 2.1.1.13). Catalysed by 5-methyltetrahydrofolate--homocysteine methyltransferase: THA_1094.
  L-Selenomethionine => Selenomethionyl-tRNA(Met). ATP + L-Selenomethionine + tRNA(Met) <=> AMP + Diphosphate + Selenomethionyl-tRNA(Met) (R04773, EC 6.1.1.10). Catalysed by methionyl-tRNA synthetase: metG (THA_1573).
  Selenite => Hydrogen selenide. Hydrogen selenide + 3 NADP+ + 3 H2O <=> Selenite + 3 NADPH + 5 H+ (R03596, EC 1.8.1.9). Catalysed by thioredoxin reductase (NADPH): trxB (THA_1385), THA_247.
  Methylselenic acid => Methaneselenol. 2 NADPH + 2 H+ + Methylselenic acid <=> 2 NADP+ + 2 H2O + Methaneselenol (R09372, EC 1.8.1.9). Catalysed by thioredoxin reductase (NADPH): trxB, THA_247.
